Lysine biosynthesis in Pelolinea submarina MO-CFX1

Genome GCF_003966975.1 (Chloroflexota); 4 of 12 orthologous groups present.

- MetL1, Aspartate kinase (COG0527; EC 2.7.2.4): Pelsub_RS15480 (WP_116226191.1, 481 aa)
- Asd, Aspartate-semialdehyde dehydrogenase (COG0136; EC 1.2.1.11): Pelsub_RS15485 (WP_116226192.1, 353 aa)
- ARO8, 2-aminoadipate aminotransferase (COG1167; EC 2.6.1.39): Pelsub_RS08395 (WP_116224179.1, 408 aa), Pelsub_RS14605 (WP_116226022.1, 360 aa)
- LysX, LysW-2-aminoadipate ligase (COG0189; EC 6.3.2.43): Pelsub_RS07625 (WP_116224318.1, 298 aa), Pelsub_RS10595 (WP_116223765.1, 280 aa), Pelsub_RS11015 (WP_116223685.1, 335 aa)
Not found in this genome: DapA (COG0329), DapB (COG0289), DapD (COG2171), AbgB (COG1473), DapF (COG0253), LysA (COG0019), Lys2b (COG3320), Saccharopine reductase (COG1748)
